# Lipopolysaccharide biosynthesis - Microcystis ichthyoblabe
KEGG pathway micd00540
Organism: Microcystis ichthyoblabe (Prokaryotes > Bacteria > Cyanobacteriota > Microcystis)
Derived from the reference map by orthology, which does not show that the pathway is active here.
Only part of this genome's gene assignments is listed here.
Class: Metabolism > Glycan biosynthesis and metabolism

Reactions
- UDP-N-acetyl-alpha-D-glucosamine => UDP-3-O-(3-hydroxytetradecanoyl)-N-acetylglucosamine. (3R)-3-Hydroxytetradecanoyl-[acyl-carrier protein] + UDP-N-acetyl-alpha-D-glucosamine <=> Acyl-carrier protein + UDP-3-O-(3-hydroxytetradecanoyl)-N-acetylglucosamine (R04567, EC 2.3.1.129). Catalysed by UDP-N-acetylglucosamine acyltransferase: lpxA (ACQY1Y_06925).
- UDP-3-O-(3-hydroxytetradecanoyl)-N-acetylglucosamine => UDP-3-O-(3-hydroxytetradecanoyl)-D-glucosamine. UDP-3-O-(3-hydroxytetradecanoyl)-N-acetylglucosamine + H2O <=> UDP-3-O-(3-hydroxytetradecanoyl)-D-glucosamine + Acetate (R04587, EC 3.5.1.108). Catalysed by UDP-3-O-[3-hydroxymyristoyl] N-acetylglucosamine deacetylase: lpxC (ACQY1Y_22790).
- UDP-2,3-bis(3-hydroxytetradecanoyl)glucosamine + Lipid X => Lipid A disaccharide. UDP-2,3-bis(3-hydroxytetradecanoyl)glucosamine + Lipid X <=> UDP + Lipid A disaccharide (R04606, EC 2.4.1.182). Catalysed by lipid-A-disaccharide synthase: lpxB (ACQY1Y_06920).
